# Tryptophan metabolism - Acidilobus saccharovorans
KEGG pathway asc00380
Organism: Acidilobus saccharovorans (Prokaryotes > Archaea > Thermoproteota > Acidilobus)
Projected from a reference pathway through KEGG orthologs, so not all of it need apply to this organism.
Only part of this genome's gene assignments is listed here.
Class: Metabolism > Amino acid metabolism

## Reactions
2-Oxoadipate => Glutaryl-CoA. 2-Oxoadipate + CoA + NAD+ <=> Glutaryl-CoA + CO2 + NADH + H+ (R01933, EC 1.2.1.-). Catalysed by dihydrolipoyl dehydrogenase: ASAC_1063, ASAC_1371.
Acetoacetyl-CoA => Acetyl-CoA. 2 Acetyl-CoA <=> CoA + Acetoacetyl-CoA (R00238, EC 2.3.1.9). Catalysed by acetyl-CoA C-acetyltransferase: ASAC_0026, ASAC_0321, ASAC_1036, ASAC_1261, ASAC_1262.
